MapMan bin: Protein biosynthesis > ribosome biogenesis > large ribosomal subunit (LSU) > LSU processome > pre-60S ribosomal subunit nuclear export > export factor (Bud20)
Species: Triticum aestivum
Database: MapMan bin assignment (PLAZA 5.0)
Identifier: 17.1.2.2.2.3
Parent bin: Protein biosynthesis > ribosome biogenesis > large ribosomal subunit (LSU) > LSU processome > pre-60S ribosomal subunit nuclear export

Genes assigned to this bin (3):
- LOC123087151 (zinc finger protein 593)
- LOC123090810 (zinc finger protein 593)
- LOC123095818 (zinc finger protein 593)
